Pathway: Carbon fixation pathways in prokaryotes - Chlorobium phaeobacteroides BS1
KEGG pathway cpb00720
Organism: Chlorobium phaeobacteroides BS1 (Prokaryotes > Bacteria > Chlorobiota > Chlorobium)
The steps and any description are KEGG's general ones. This genome's genes are matched to them by orthology.
Class: Metabolism > Energy metabolism

Reductive citrate cycle (Arnon-Buchanan cycle) (module M00173, complete in this genome):
1) Acetyl-CoA => Pyruvate. 2 Reduced ferredoxin + Acetyl-CoA + CO2 + 2 H+ <=> 2 Oxidized ferredoxin + Pyruvate + CoA (R01196, EC 1.2.7.1, 1.2.7.11). Catalysed by 2-oxoglutarate/2-oxoacid ferredoxin oxidoreductase subunit alpha: Cphamn1_0327, Cphamn1_1033; 2-oxoglutarate/2-oxoacid ferredoxin oxidoreductase subunit beta: Cphamn1_0326, Cphamn1_1034; pyruvate-ferredoxin/flavodoxin oxidoreductase: Cphamn1_0589. Alternatively: Pyruvate + CoA + Oxidized flavodoxin <=> Acetyl-CoA + CO2 + Reduced flavodoxin (R10866, EC 1.2.8.1). Catalysed by pyruvate-ferredoxin/flavodoxin oxidoreductase: Cphamn1_0589.
2) Pyruvate => Phosphoenolpyruvate. ATP + Pyruvate + Orthophosphate <=> AMP + Phosphoenolpyruvate + Diphosphate (R00206, EC 2.7.9.1). Catalysed by pyruvate, orthophosphate dikinase: Cphamn1_0523.
3) Phosphoenolpyruvate => Oxaloacetate. Orthophosphate + Oxaloacetate <=> H2O + Phosphoenolpyruvate + CO2 (R00345, EC 4.1.1.31). Catalysed by phosphoenolpyruvate carboxylase: Cphamn1_0577.
Alternative to steps 2-3: Pyruvate => Oxaloacetate. ATP + Pyruvate + HCO3- <=> ADP + Orthophosphate + Oxaloacetate (R00344, EC 6.4.1.1). Catalysed by pyruvate carboxylase subunit B: Cphamn1_1200.
4) Oxaloacetate => (S)-Malate. (S)-Malate + NAD+ <=> Oxaloacetate + NADH + H+ (R00342, EC 1.1.1.37). Catalysed by malate dehydrogenase: Cphamn1_0832.
5) (S)-Malate <=> Fumarate. (S)-Malate <=> Fumarate + H2O (R01082, EC 4.2.1.2). Catalysed by fumarate hydratase, class II: Cphamn1_1189.
6) Fumarate <=> Succinate. Quinone + Succinate <=> Hydroquinone + Fumarate (R02164, EC 1.3.5.1). Catalysed by succinate dehydrogenase flavoprotein subunit: Cphamn1_0284, Cphamn1_2514; succinate dehydrogenase iron-sulfur subunit: Cphamn1_0285, Cphamn1_1699; succinate dehydrogenase cytochrome b subunit: Cphamn1_0286, Cphamn1_2516; succinate dehydrogenase membrane anchor subunit: Cphamn1_2515.
7) Succinate => Succinyl-CoA. ATP + Succinate + CoA <=> ADP + Orthophosphate + Succinyl-CoA (R00405, EC 6.2.1.5). Catalysed by succinyl-CoA synthetase alpha subunit: Cphamn1_0437; succinyl-CoA synthetase beta subunit: Cphamn1_0667.
8) Succinyl-CoA => 2-Oxoglutarate. 2 Reduced ferredoxin + Succinyl-CoA + CO2 + 2 H+ <=> 2 Oxidized ferredoxin + 2-Oxoglutarate + CoA (R01197, EC 1.2.7.11, 1.2.7.3). Catalysed by 2-oxoglutarate/2-oxoacid ferredoxin oxidoreductase subunit alpha: Cphamn1_0327, Cphamn1_1033; 2-oxoglutarate/2-oxoacid ferredoxin oxidoreductase subunit beta: Cphamn1_0326, Cphamn1_1034.
9) 2-Oxoglutarate => Isocitrate. Isocitrate + NADP+ <=> 2-Oxoglutarate + CO2 + NADPH + H+ (R00267, EC 1.1.1.42). Catalysed by isocitrate dehydrogenase: Cphamn1_0799.
10) Isocitrate => cis-Aconitate. Isocitrate <=> cis-Aconitate + H2O (R01900, EC 4.2.1.3). Catalysed by aconitate hydratase 2 / 2-methylisocitrate dehydratase: Cphamn1_1817; aconitate hydratase A / 2-methylisocitrate dehydratase: Cphamn1_2466.
11) cis-Aconitate => Citrate. Citrate <=> cis-Aconitate + H2O (R01325, EC 4.2.1.3). Catalysed by aconitate hydratase 2 / 2-methylisocitrate dehydratase: Cphamn1_1817; aconitate hydratase A / 2-methylisocitrate dehydratase: Cphamn1_2466.
12) Citrate => (3S)-Citryl-CoA. Reaction R01322. No gene is listed for this step.
13) (3S)-Citryl-CoA => Oxaloacetate + Acetyl-CoA. Reaction R00354. No gene is listed for this step.
Alternative to steps 12-13: Citrate => Acetyl-CoA. ATP + Citrate + CoA <=> ADP + Orthophosphate + Acetyl-CoA + Oxaloacetate (R00352, EC 2.3.3.8). Catalysed by ATP-citrate lyase alpha-subunit: Cphamn1_1351; ATP-citrate lyase beta-subunit: Cphamn1_1350.

Further reactions:
Acetyl-CoA => Malonyl-CoA. ATP + Acetyl-CoA + HCO3- <=> ADP + Orthophosphate + Malonyl-CoA (R00742, EC 6.4.1.2). Catalysed by acetyl-CoA carboxylase, biotin carboxylase subunit: Cphamn1_0321; acetyl-CoA carboxylase carboxyl transferase subunit alpha: Cphamn1_0325; acetyl-CoA carboxylase carboxyl transferase subunit beta: Cphamn1_2039; acetyl-CoA carboxylase biotin carboxyl carrier protein: Cphamn1_0322.
(S)-Methylmalonyl-CoA => (R)-Methylmalonyl-CoA. (R)-Methylmalonyl-CoA <=> (S)-Methylmalonyl-CoA (R02765, EC 5.1.99.1). Catalysed by methylmalonyl-CoA/ethylmalonyl-CoA epimerase: Cphamn1_1175.
(R)-Methylmalonyl-CoA <=> Succinyl-CoA (R00833, EC 5.4.99.2). Catalysed by methylmalonyl-CoA mutase: Cphamn1_1173.
10-Formyltetrahydrofolate => 5,10-Methenyltetrahydrofolate. 5,10-Methenyltetrahydrofolate + H2O <=> 10-Formyltetrahydrofolate + H+ (R01655, EC 3.5.4.9). Catalysed by methylenetetrahydrofolate dehydrogenase (NADP+) / methenyltetrahydrofolate cyclohydrolase: Cphamn1_1442.
5,10-Methenyltetrahydrofolate => 5,10-Methylenetetrahydrofolate. 5,10-Methylenetetrahydrofolate + NADP+ <=> 5,10-Methenyltetrahydrofolate + NADPH (R01220, EC 1.5.1.5). Catalysed by methylenetetrahydrofolate dehydrogenase (NADP+) / methenyltetrahydrofolate cyclohydrolase: Cphamn1_1442.
5,10-Methylenetetrahydrofolate => 5-Methyltetrahydrofolate. 5-Methyltetrahydrofolate + NAD+ <=> 5,10-Methylenetetrahydrofolate + NADH + H+ (R07168, EC 1.5.1.54). Catalysed by methylenetetrahydrofolate reductase (NADH): Cphamn1_0977.
Acetate => Acetyl-CoA. ATP + Acetate + CoA <=> AMP + Diphosphate + Acetyl-CoA (R00235, EC 6.2.1.1). Catalysed by acetyl-CoA synthetase: Cphamn1_0550.

Modules complete in this genome:
Reductive citrate cycle (Arnon-Buchanan cycle) (M00173)
